Gluconeogenesis in Hemiprocne comata

Class: Carbohydrate biosynthesis. Proteins placed by automatic annotation (unreviewed entries).

Member: phosphoenolpyruvate carboxykinase (GTP) (EC 4.1.1.32). Genes: Pck1 (HEMCOM_R13118, A0A7K9DTR0)
  oxaloacetate + GTP = phosphoenolpyruvate + GDP + CO2 [RHEA:10388]
  L-seryl-[protein] + GTP = O-phospho-L-seryl-[protein] + GDP + H(+) [RHEA:64020]
Member: fructose-bisphosphatase (EC 3.1.3.11). Genes: Fbp1 (HEMCOM_R00919, A0A7K9D1C6), Fbp2 (HEMCOM_R00920, A0A7K9D1W7)
  beta-D-fructose 1,6-bisphosphate + H2O = beta-D-fructose 6-phosphate + phosphate [RHEA:11064]
Member: glucose-6-phosphatase (EC 3.1.3.9). Genes: G6pc2 (HEMCOM_R05772, A0A7K9CW64), G6pc (HEMCOM_R13241, A0A7K9DJ14)
  D-glucose 6-phosphate + H2O = D-glucose + phosphate [RHEA:16689]
Member: triose-phosphate isomerase (EC 5.3.1.1); methylglyoxal synthase (EC 4.2.3.3). Genes: Tpi1 (HEMCOM_R00615, A0A7K9DJJ0)
  D-glyceraldehyde 3-phosphate = dihydroxyacetone phosphate [RHEA:18585]
  dihydroxyacetone phosphate = methylglyoxal + phosphate [RHEA:17937]
